XMP biosynthesis via de novo pathway in Kwoniella mangroviensis CBS 10435

Class: Purine metabolism. Proteins placed by automatic annotation (unreviewed entries).

Sub-pathway: XMP from IMP
Step 1 of 1: IMP dehydrogenase (EC 1.1.1.205). Genes: L486_02740 (A0A1B9IX00)
  IMP + NAD(+) + H2O = XMP + NADH + H(+) [RHEA:11708]
